Bacterial secretion system - Flavobacterium cyclinae
KEGG pathway fcc03070
Organism: Flavobacterium cyclinae (Prokaryotes > Bacteria > Bacteroidota > Flavobacterium)
The steps and any description are KEGG's general ones. This genome's genes are matched to them by orthology.
Class: Environmental Information Processing > Membrane transport

## Genes
LOS86_02125: TolC family protein [K12340]
secDF (LOS86_10240): protein translocase subunit SecDF [K12257]
secE (LOS86_03590): preprotein translocase subunit SecE [K03073]
secG (LOS86_02860): preprotein translocase subunit SecG [K03075]
secY (LOS86_11515): preprotein translocase subunit SecY [K03076]
yajC (LOS86_08540): preprotein translocase subunit YajC [K03210]
yidC (LOS86_09555): membrane protein insertase YidC [K03217]
secA (LOS86_08840): preprotein translocase subunit SecA [K03070; EC 7.4.2.8]
ftsY (LOS86_10025): signal recognition particle-docking protein FtsY [K03110]
ffh (LOS86_10730): signal recognition particle protein [K03106; EC 3.6.5.4]
LOS86_00290: twin-arginine translocase TatA/TatE family subunit [K03116]
LOS86_02575: twin-arginine translocase TatA/TatE family subunit [K03116]
tatC (LOS86_10950): twin-arginine translocase subunit TatC [K03118]
